Ubiquinone biosynthesis in Pseudomonas duriflava

Class: Cofactor biosynthesis. Proteins placed by automatic annotation (unreviewed entries).

Member: 4-hydroxybenzoate polyprenyltransferase (EC 2.5.1.39). Genes: ubiA (IQ22_01225, A0A562QJC0)
  all-trans-octaprenyl diphosphate + 4-hydroxybenzoate = 4-hydroxy-3-(all-trans-octaprenyl)benzoate + diphosphate [RHEA:27782]
Member: 2-methoxy-6-polyprenyl-1,4-benzoquinol methylase (EC 2.1.1.201); demethylmenaquinone methyltransferase (EC 2.1.1.163). Genes: ubiE (IQ22_02023, A0A562QBM8)
  a 2-methoxy-6-(all-trans-polyprenyl)benzene-1,4-diol + S-adenosyl-L-methionine = a 5-methoxy-2-methyl-3-(all-trans-polyprenyl)benzene-1,4-diol + S-adenosyl-L-homocysteine + H(+) [RHEA:28286]
  a 2-demethylmenaquinol + S-adenosyl-L-methionine = a menaquinol + S-adenosyl-L-homocysteine + H(+) [RHEA:42640]
Member: 4-hydroxy-3-polyprenylbenzoate decarboxylase (EC 4.1.1.98). Genes: ubiD (IQ22_00546, A0A562QMA7)
  a 4-hydroxy-3-(all-trans-polyprenyl)benzoate + H(+) = a 2-(all-trans-polyprenyl)phenol + CO2 [RHEA:41680]
Member: 3-demethylubiquinol 3-O-methyltransferase (EC 2.1.1.64); 2-polyprenyl-6-hydroxyphenol methylase (EC 2.1.1.222). Genes: ubiG (IQ22_02757, A0A562Q9Y9)
  a 3-demethylubiquinol + S-adenosyl-L-methionine = a ubiquinol + S-adenosyl-L-homocysteine + H(+) [RHEA:44380]
  a 3-(all-trans-polyprenyl)benzene-1,2-diol + S-adenosyl-L-methionine = a 2-methoxy-6-(all-trans-polyprenyl)phenol + S-adenosyl-L-homocysteine + H(+) [RHEA:31411]
Member: 3-demethoxyubiquinol 3-hydroxylase (EC 1.14.99.60). Genes: coq7 (IQ22_01281, A0A562QJ93)
  a 5-methoxy-2-methyl-3-(all-trans-polyprenyl)benzene-1,4-diol + AH2 + O2 = a 3-demethylubiquinol + A + H2O [RHEA:50908]
Other members. Genes: ubiB (IQ22_02021, A0A562QBS8), ubiJ (IQ22_02022, A0A562QDC6), IQ22_00533 (A0A562QKM1), IQ22_00534 (A0A562QKS7), ubiK (IQ22_00753, A0A562QN96)
